Ethanolamine degradation in Amphritea atlantica

Class: Amine and polyamine degradation. Proteins placed by automatic annotation (unreviewed entries).

Member: ethanolamine ammonia-lyase (EC 4.3.1.7). Genes: eutB (SAMN03080615_00401, A0A1H9D886), eutC (SAMN03080615_00402, A0A1H9D8Q0)
  ethanolamine = acetaldehyde + NH4(+) [RHEA:15313]
